Protein homeostasis > proteolysis > serine-type peptidase activities > S8-class protease (subtilisin) families > protease (SBT2)
Spirodela polyrhiza, MapMan bin assignment (MapMan store resource 545)

Identifier: 19.4.2.1.2
Parent bin: Protein homeostasis > proteolysis > serine-type peptidase activities > S8-class protease (subtilisin) families

Genes assigned to this bin (3):
- spipo10g0007100
- spipo21g0037700
- spipo32g0006200
